Organism: Methylorubrum salsuginis. Proteins placed by automatic annotation (unreviewed entries).

Sub-pathway: L-glutamate 5-semialdehyde from L-glutamate
Step 1 of 2: glutamate 5-kinase (EC 2.7.2.11). Genes: proB (SAMN04488125_12072, A0A1I4JL99)
  L-glutamate + ATP = L-glutamyl 5-phosphate + ADP [RHEA:14877]
Step 2 of 2: glutamate-5-semialdehyde dehydrogenase (EC 1.2.1.41). Genes: proA (SAMN04488125_12071, A0A1I4JK47)
  L-glutamate 5-semialdehyde + phosphate + NADP(+) = L-glutamyl 5-phosphate + NADPH + H(+) [RHEA:19541]

Sub-pathway: L-proline from L-glutamate 5-semialdehyde
Step 1 of 1: pyrroline-5-carboxylate reductase (EC 1.5.1.2). Genes: proC (SAMN04488125_101206, A0A1I3YGV6)
  L-proline + NAD(+) = (S)-1-pyrroline-5-carboxylate + NADH + 2 H(+) [RHEA:14105]
  L-proline + NADP(+) = (S)-1-pyrroline-5-carboxylate + NADPH + 2 H(+) [RHEA:14109]

Pathway: L-proline biosynthesis (amino-acid biosynthesis) in Methylorubrum salsuginis.
